Organism: Beta vulgaris subsp. vulgaris
Source: MapMan bin assignment (MapMan store resource 534)

Genes assigned to this bin (1):
- bv5_108100_tpqz

MapMan bin: Solute transport > carrier-mediated transport > APC superfamily > proton:urea symporter (DUR)
Identifier: 24.2.3.7
Parent bin: Solute transport > carrier-mediated transport > APC superfamily
